Path2Models BMID000000140895: Fructose and mannose metabolism
Organism: Caldicellulosiruptor kristjanssonii (strain ATCC 700853 / DSM 12137 / I77R1B)
17 reactions and 25 genes.
The model assigns no subsystems; reactions are grouped by the KEGG pathway of their KEGG reaction, so a group may be only a fragment of its pathway. Arrows are two-way because the pipeline did not curate directions.

reaction | equation | compartment | EC | gene rule | PMID
D-fructose-1,6-bisphosphate D-glyceraldehyde-3-phosphate-lyase (glycerone-phosphate-forming) | D-fructofuranose 1,6-bisphosphate(4-) <=> D-glyceraldehyde 3-phosphate + glycerone phosphate | intracellular | 4.1.2.13 | Calkr_0575 or Calkr_1985 or MetaCyc_GI3P_592_MONOMER | -
D-glyceraldehyde-3-phosphate aldose-ketose-isomerase | glycerone phosphate <=> D-glyceraldehyde 3-phosphate | intracellular | 5.3.1.1 | Calkr_1391 or MetaCyc_GI3P_1416_MONOMER | -
D-Fructose 1-phosphate D-glyceraldehyde-3-phosphate-lyase | D-glyceraldehyde + glycerone phosphate <=> D-fructofuranose 1-phosphate(2-) | intracellular | 4.1.2.13 | Calkr_0575 or Calkr_1985 or MetaCyc_GI3P_592_MONOMER | -
ATP:D-fructose-1-phosphate 6-phosphotransferase | H(+) + D-fructofuranose 1,6-bisphosphate(4-) + ADP <=> ATP + D-fructofuranose 1-phosphate(2-) | intracellular | 2.7.1.56 | Calkr_0133 or MetaCyc_GI3P_139_MONOMER or MetaCyc_GI3P_872_MONOMER | -
L-Fuculose-1-phosphate lactaldehyde-lyase | (S)-lactaldehyde + glycerone phosphate <=> L-fuculose 1-phosphate(2-) | intracellular | 4.1.2.17 | Calkr_0116 | -
ATP:D-fructose-6-phosphate 1-phosphotransferase | H(+) + D-fructofuranose 1,6-bisphosphate(4-) + ADP <=> ATP + beta-D-fructofuranose 6-phosphate(2-) | intracellular | 2.7.1.11 | Calkr_0849 or Calkr_1246 or MetaCyc_GI3P_872_MONOMER or MetaCyc_GI3P_1271_MONOMER | -
ATP:D-fructose 6-phosphotransferase | H(+) + ADP + beta-D-fructofuranose 6-phosphate(2-) <=> beta-D-fructofuranose + ATP | intracellular | 2.7.1.1, 2.7.1.4 | Calkr_0462 or MetaCyc_GI3P_476_MONOMER | -
alpha-D-Glucose aldose-ketose-isomerase | alpha-D-glucose <=> beta-D-fructofuranose | intracellular | 5.3.1.5 | Calkr_1997 | -
D-mannose-6-phosphate aldose-ketose-isomerase | beta-D-fructofuranose 6-phosphate(2-) <=> D-mannopyranose 6-phosphate(2-) | intracellular | 5.3.1.8 | Calkr_0573 or MetaCyc_GI3P_590_MONOMER | -
D-mannose 6-phosphate 1,6-phosphomutase | alpha-D-mannose 1-phosphate(2-) <=> D-mannopyranose 6-phosphate(2-) | intracellular | 5.4.2.8 | Calkr_0230 or MetaCyc_GI3P_2407_MONOMER | -
D-Fructose-1,6-bisphosphate 1-phosphohydrolase | H2O + D-fructofuranose 1,6-bisphosphate(4-) <=> beta-D-fructofuranose 6-phosphate(2-) + phosphate | intracellular | 3.1.3.11 | Calkr_0849 or Calkr_1246 | -
diphosphate:D-fructose-6-phosphate 1-phosphotransferase | H(+) + D-fructofuranose 1,6-bisphosphate(4-) + phosphate <=> diphosphate(3-) + beta-D-fructofuranose 6-phosphate(2-) | intracellular | 2.7.1.90 | Calkr_0849 or Calkr_1246 or MetaCyc_GI3P_1271_MONOMER | -
GTP:alpha-D-mannose-1-phosphate guanylyltransferase | H(+) + GTP + alpha-D-mannose 1-phosphate(2-) <=> diphosphate(3-) + GDP-alpha-D-mannose | intracellular | 2.7.7.13 | Calkr_0230 or Calkr_1456 or MetaCyc_GI3P_344_MONOMER or MetaCyc_GI3P_1482_MONOMER | -
GDP-mannose 4,6-hydro-lyase (GDP-4-dehydro-6-deoxy-D-mannose-forming) | H2O + GDP-4-dehydro-6-deoxy-alpha-D-mannose(2-) <=> GDP-alpha-D-mannose | intracellular | 4.2.1.47 | Calkr_2449 or MetaCyc_GI3P_2504_MONOMER | -
GDP:D-mannose-1-phosphate guanylyltransferase | H(+) + GDP-alpha-D-mannose + phosphate <=> H(+) + GDP(2-) + alpha-D-mannose 1-phosphate(2-) | intracellular | 2.7.7.22 | Calkr_0230 or Calkr_1456 | -
GDP-L-fucose:NADP+ 4-oxidoreductase (3,5-epimerizing) | H(+) + GDP-4-dehydro-6-deoxy-alpha-D-mannose(2-) + NADPH <=> GDP-beta-L-fucose(2-) + NADP(+) | intracellular | 1.1.1.271 | Calkr_2448 | -
R02438 | L-rhamnofuranose <=> L-rhamnopyranose | intracellular | - | - | -